Tetrahydrofolate biosynthesis in Colwellia chukchiensis

Class: Cofactor biosynthesis. Proteins placed by automatic annotation (unreviewed entries).

Sub-pathway: 2-amino-4-hydroxy-6-hydroxymethyl-7,8-dihydropteridine diphosphate from 7,8-dihydroneopterin triphosphate
Step 3 of 4: dihydroneopterin aldolase (EC 4.1.2.25); 7,8-dihydroneopterin epimerase (EC 5.1.99.8). Genes: SAMN05216262_102266 (A0A1H7JLX8)
  7,8-dihydroneopterin = 6-hydroxymethyl-7,8-dihydropterin + glycolaldehyde [RHEA:10540]
  7,8-dihydroneopterin = 7,8-dihydromonapterin [RHEA:45328]

Sub-pathway: 7,8-dihydrofolate from 2-amino-4-hydroxy-6-hydroxymethyl-7,8-dihydropteridine diphosphate and 4-aminobenzoate
Step 1 of 2: dihydropteroate synthase (EC 2.5.1.15). Genes: SAMN05216262_12533 (A0A1H7TI65), SAMN05216262_1401 (A0A1H7UEE6)
  (7,8-dihydropterin-6-yl)methyl diphosphate + 4-aminobenzoate = 7,8-dihydropteroate + diphosphate [RHEA:19949]
Step 2 of 2: tetrahydrofolate synthase (EC 6.3.2.17); dihydrofolate synthase (EC 6.3.2.12). Genes: SAMN05216262_101283 (A0A1H7GUE2)
  (6S)-5,6,7,8-tetrahydrofolyl-(gamma-L-Glu)(n) + L-glutamate + ATP = (6S)-5,6,7,8-tetrahydrofolyl-(gamma-L-Glu)(n+1) + ADP + phosphate + H(+) [RHEA:10580]
  7,8-dihydropteroate + L-glutamate + ATP = 7,8-dihydrofolate + ADP + phosphate + H(+) [RHEA:23584]
  10-formyltetrahydrofolyl-(gamma-L-Glu)(n) + L-glutamate + ATP = 10-formyltetrahydrofolyl-(gamma-L-Glu)(n+1) + ADP + phosphate + H(+) [RHEA:51904]
  (6R)-5,10-methylenetetrahydrofolyl-(gamma-L-Glu)(n) + L-glutamate + ATP = (6R)-5,10-methylenetetrahydrofolyl-(gamma-L-Glu)(n+1) + ADP + phosphate + H(+) [RHEA:51912]

Sub-pathway: 5,6,7,8-tetrahydrofolate from 7,8-dihydrofolate
Step 1 of 1: dihydrofolate reductase (EC 1.5.1.3). Genes: SAMN05216262_102298 (A0A1H7JQE8)
  (6S)-5,6,7,8-tetrahydrofolate + NADP(+) = 7,8-dihydrofolate + NADPH + H(+) [RHEA:15009]

Not placed at a step:
Other members. Genes: SAMN05216262_102265 (A0A1H7JKF6), SAMN05216262_10769 (A0A1H7NA13), SAMN05216262_1423 (A0A1H7UGS1)
